One subsystem of AGORA2 Anaerococcus hydrogenalis ACS 025 V Sch4, a genome-scale metabolic model of Anaerococcus hydrogenalis ACS 025 V Sch4, version 2.01: 9 reactions and 13 genes.

- 5-amino-1-(5-phospho-D-ribosyl)imidazole + H2O => 4-Amino-5-hydroxymethyl-2-methylpyrimidine + glycolaldehyde + 0.5 O2 + phosphate in the cytosol. 4-amino-5-hydroxymethyl-2-methylpyrimidine synthetase, encoded by HMPREF9246_RS02065.
- 4-Amino-5-hydroxymethyl-2-methylpyrimidine + ATP => 4-Amino-2-methyl-5-phosphomethylpyrimidine + ADP + H+ in the cytosol. hydroxymethylpyrimidine kinase (ATP) (EC 2.7.1.49), encoded by HMPREF9246_RS03840.
- 4-Amino-2-methyl-5-phosphomethylpyrimidine + ATP => 2-Methyl-4-amino-5-hydroxymethylpyrimidine diphosphate + ADP in the cytosol. phosphomethylpyrimidine kinase (EC 2.7.4.7), encoded by HMPREF9246_RS03840.
- 2-Methyl-4-amino-5-hydroxymethylpyrimidine diphosphate + 4-Methyl-5-(2-phosphoethyl)-thiazole + H+ => Diphosphate + Thiamin monophosphate in the cytosol. thiamine-phosphate diphosphorylase (EC 2.5.1.3), encoded by HMPREF9246_RS06015.
- 5-amino-1-(5-phospho-D-ribosyl)imidazole + H2O + NAD+ => 4-Amino-2-methyl-5-phosphomethylpyrimidine + 2 Formate + 3 H+ + NADH in the cytosol. 4-amino-2-methyl-5-phosphomethylpyrimidine synthetase, no gene assigned.
- ATP + L-cysteine + 1-deoxy-D-xylulose 5-phosphate + L-tyrosine => 4-Hydroxy-benzyl alcohol + 4-Methyl-5-(2-phosphoethyl)-thiazole + L-alanine + AMP + CO2 + H2O + H+ + Diphosphate in the cytosol. thiazole phosphate synthesis, encoded by HMPREF9246_RS06040 and unknown gene and HMPREF9246_RS06035 and HMPREF9246_RS06045 and (WP_004818610.1 or HMPREF9246_RS04000) and unknown gene.
- ATP + Thiamin => AMP + H+ + Thiamine diphosphate in the cytosol. Thiamin Pyrophosphokinase (Ec 2.7.6.2), encoded by HMPREF9246_RS03435.
- H2O + Thiamin => 4-Amino-5-hydroxymethyl-2-methylpyrimidine + 4-Methyl-5-(2-hydroxyethyl)-thiazole + H+ in the cytosol. thiaminase (EC 3.5.99.2), encoded by WP_004817597.1 or HMPREF9246_RS05590.
- 4-Methyl-5-(2-hydroxyethyl)-thiazole + ATP => 4-Methyl-5-(2-phosphoethyl)-thiazole + ADP + H+ in the cytosol. hydroxyethylthiazole kinase (EC 2.7.1.50), encoded by thiM [WP_004817725.1] or HMPREF9246_RS06020.

Genes: HMPREF9246_RS02065, thiM, HMPREF9246_RS06020, HMPREF9246_RS03840, HMPREF9246_RS06040, HMPREF9246_RS06035, HMPREF9246_RS06045, WP_004818610.1, HMPREF9246_RS04000, HMPREF9246_RS03435, WP_004817597.1, HMPREF9246_RS05590, HMPREF9246_RS06015

Subsystem: Thiamine metabolism